Glutamate metabolism in Bacteroides helcogenes P 36 108
Subsystem of AGORA2 Bacteroides helcogenes P 36 108, a genome-scale metabolic model of Bacteroides helcogenes P 36 108, version 2.01. It holds 6 reactions and 9 genes.

1. glutamate racemase (GLUR), EC 5.1.1.3
   D-Glutamate <=> L-glutamate  (cytosol)
   Genes: BACHE_RS01720

2. Glutamine Synthetase (GLNS), EC 6.3.1.2
   ATP + L-glutamate + Ammonium => ADP + L-glutamine + proton + hydrogenphosphate  (cytosol)
   Genes: (BACHE_RS07590 or BACHE_RS10280) or BACHE_RS02905

3. glutaminase (GLUN), EC 1.4.1.13, 1.4.7.1, 3.5.1.2, 3.5.1.38, 4.3.3.6, 6.3.4.2, 6.3.5.2, 6.3.5.4, 6.3.5.5
   L-glutamine + Water => L-glutamate + Ammonium  (cytosol)
   Genes: BACHE_RS14195

4. glutamate dehydrogenase (NAD) (GLUDxi), EC 1.4.1.4
   L-glutamate + Water + Nicotinamide adenine dinucleotide => 2-Oxoglutarate + proton + Nicotinamide adenine dinucleotide - reduced + Ammonium  (cytosol)
   Genes: BACHE_RS15785 or BACHE_RS15955

5. glutamate dehydrogenase (NADP) (GLUDy), EC 1.4.1.4
   L-glutamate + Water + Nicotinamide adenine dinucleotide phosphate <=> 2-Oxoglutarate + proton + Nicotinamide adenine dinucleotide phosphate - reduced + Ammonium  (cytosol)
   Genes: BACHE_RS15785

6. L-Glutamate:NADP+ oxidoreductase (transaminating) (GLUOX), EC 1.4.1.13
   2 L-glutamate + Nicotinamide adenine dinucleotide phosphate <=> 2-Oxoglutarate + L-glutamine + proton + Nicotinamide adenine dinucleotide phosphate - reduced  (cytosol)
   Genes: BACHE_RS10420 and BACHE_RS10415

Genes: BACHE_RS07590, BACHE_RS10280, BACHE_RS02905, BACHE_RS15785, BACHE_RS15955, BACHE_RS14195, BACHE_RS10420, BACHE_RS10415, BACHE_RS01720